Organism: Henriciella barbarensis. Proteins placed by automatic annotation (unreviewed entries).

Sub-pathway: D-alanine from L-alanine
Step 1 of 1: alanine racemase (EC 5.1.1.1). Genes: alr (D1224_11955, A0A399QTY3)
  L-alanine = D-alanine [RHEA:20249]

Pathway: D-alanine biosynthesis (amino-acid biosynthesis) in Henriciella barbarensis.
